One subsystem of EMBL GEMs Diplorickettsia massiliensis 20B, a genome-scale metabolic model of Diplorickettsia massiliensis 20B: 3 reactions and 2 genes.
The model file names no subsystems; reactions are grouped by the subsystem or pathway that their identifiers have in BiGG, VMH, KEGG or MetaCyc, so a group may be only a fragment of its pathway.

1. Acetoin dehydrogenase, EC 1.1.1.303
   NAD+ + R Acetoin => H+ + NADH + Diacetyl  (cytosol)
   Genes: WP_010597104.1

2. Acetoin dehydrogenase
   NADP+ + R Acetoin => H+ + NADPH + Diacetyl  (cytosol)
   Genes: WP_010597104.1

3. HCO3 equilibration reaction, EC 4.2.1.1
   CO2 + H2O <=> H+ + Bicarbonate  (cytosol)
   Genes: WP_010597801.1 (can also be spontaneous)

Subsystem: Butanoate metabolism